Organism: Legionella clemsonensis. Proteins placed by automatic annotation (unreviewed entries).

Sub-pathway: 7,8-diaminononanoate from 8-amino-7-oxononanoate (SAM route)
Step 1 of 1: adenosylmethionine--8-amino-7-oxononanoate transaminase (EC 2.6.1.62). Genes: bioA (clem_06790, A0A222P250)
  (8S)-8-amino-7-oxononanoate + S-adenosyl-L-methionine = S-adenosyl-4-methylsulfanyl-2-oxobutanoate + (7R,8S)-7,8-diammoniononanoate [RHEA:16861]

Sub-pathway: biotin from 7,8-diaminononanoate
Step 1 of 2: dethiobiotin synthase (EC 6.3.3.3). Genes: bioD (clem_06810, A0A222P257)
  (7R,8S)-7,8-diammoniononanoate + CO2 + ATP = (4R,5S)-dethiobiotin + ADP + phosphate + 3 H(+) [RHEA:15805]
Step 2 of 2: biotin synthase (EC 2.8.1.6). Genes: bioB (clem_06795, A0A222P233)
  (4R,5S)-dethiobiotin + (sulfur carrier)-SH + 2 reduced [2Fe-2S]-[ferredoxin] + 2 S-adenosyl-L-methionine = (sulfur carrier)-H + biotin + 2 5'-deoxyadenosine + 2 L-methionine + 2 oxidized [2Fe-2S]-[ferredoxin] [RHEA:22060]

Not placed at a step:
Member: malonyl-[acyl-carrier protein] O-methyltransferase (EC 2.1.1.197). Genes: bioC (clem_10760, A0A222P4C1)
  malonyl-[ACP] + S-adenosyl-L-methionine = malonyl-[ACP] methyl ester + S-adenosyl-L-homocysteine [RHEA:17105]

Pathway: biotin biosynthesis (cofactor biosynthesis) in Legionella clemsonensis.
